Pathway: Teichoic acid biosynthesis - Baekduia soli
KEGG pathway bsol00552
Organism: Baekduia soli (Prokaryotes > Bacteria > Actinomycetota > Baekduia)
Projected from a reference pathway through KEGG orthologs, so not all of it need apply to this organism.
Class: Metabolism > Glycan biosynthesis and metabolism

Reactions
di-trans,poly-cis-Undecaprenyl diphosphate => di-trans,poly-cis-Undecaprenyl phosphate. di-trans,poly-cis-Undecaprenyl diphosphate + H2O <=> di-trans,poly-cis-Undecaprenyl phosphate + Orthophosphate (R05627, EC 3.6.1.27). Catalysed by undecaprenyl-diphosphatase: FSW04_04220, FSW04_00415, FSW04_08290.
UDP-N-acetyl-D-glucosamine + di-trans,poly-cis-Undecaprenyl phosphate => N-Acetyl-alpha-D-glucosaminyl-diphospho-ditrans,octacis-undecaprenol. UDP-N-acetyl-D-glucosamine + di-trans,poly-cis-Undecaprenyl phosphate <=> N-Acetyl-alpha-D-glucosaminyl-diphospho-ditrans,octacis-undecaprenol + UMP (R12859, EC 2.7.8.33). Catalysed by UDP-GlcNAc:undecaprenyl-phosphate/decaprenyl-phosphate GlcNAc-1-phosphate transferase: FSW04_09120.
N-Acetyl-alpha-D-glucosaminyl-diphospho-ditrans,octacis-undecaprenol + UDP-N-acetyl-D-mannosamine => N-Acetyl-beta-D-mannosaminyl-(1->4)-N-acetyl-alpha-D-glucosaminyl-diphospho-ditrans,octacis-undecaprenol. UDP-N-acetyl-D-mannosamine + N-Acetyl-alpha-D-glucosaminyl-diphospho-ditrans,octacis-undecaprenol <=> N-Acetyl-beta-D-mannosaminyl-(1->4)-N-acetyl-alpha-D-glucosaminyl-diphospho-ditrans,octacis-undecaprenol + UDP (R06129, EC 2.4.1.187). Catalysed by N-acetylglucosaminyldiphosphoundecaprenol N-acetyl-beta-D-mannosaminyltransferase: FSW04_03025, FSW04_00870.
UDP-D-glucose + 1,2-Diacyl-sn-glycerol => beta-Glc-DAG. UDP-D-glucose + 1,2-Diacyl-sn-glycerol <=> UDP + beta-Glc-DAG (R12898, EC 2.4.1.315). Catalysed by processive 1,2-diacylglycerol beta-glucosyltransferase: FSW04_21315.
UDP-D-glucose + beta-Glc-DAG => Glc2-DAG. UDP-D-glucose + beta-Glc-DAG <=> UDP + Glc2-DAG (R12899, EC 2.4.1.315). Catalysed by processive 1,2-diacylglycerol beta-glucosyltransferase: FSW04_21315.

Other genes on the map
FSW04_09225: LytR family transcriptional regulator [K01005; EC 2.7.8.-]
FSW04_09230: LytR family transcriptional regulator [K01005; EC 2.7.8.-]
